Glycolysis / Gluconeogenesis - Marivivens sp. JLT3646
KEGG pathway don00010
Organism: Marivivens sp. JLT3646 (Prokaryotes > Bacteria > Alphaproteobacteria > Marivivens)
Projected from a reference pathway through KEGG orthologs, so not all of it need apply to this organism.
Class: Metabolism > Carbohydrate metabolism

Glycolysis (Embden-Meyerhof pathway), glucose => pyruvate (module M00001, complete in this genome)
1. alpha-D-Glucose => alpha-D-Glucose 6-phosphate. ATP + alpha-D-Glucose <=> ADP + alpha-D-Glucose 6-phosphate (R01786, EC 2.7.1.2). Catalysed by glucokinase: BSK21_06885.
2. alpha-D-Glucose 6-phosphate <=> D-Fructose 6-phosphate (R13199, EC 5.3.1.9). Catalysed by glucose-6-phosphate isomerase: BSK21_06245.
3. D-Fructose 6-phosphate => D-Fructose 1,6-bisphosphate. ATP + D-Fructose 6-phosphate <=> ADP + D-Fructose 1,6-bisphosphate (R00756, EC 2.7.1.11). Catalysed by 6-phosphofructokinase 2: BSK21_02620.
4. D-Fructose 1,6-bisphosphate <=> Glycerone phosphate + D-Glyceraldehyde 3-phosphate (R01068, EC 4.1.2.13). Catalysed by fructose-bisphosphate aldolase, class I: BSK21_07635; fructose-bisphosphate aldolase, class II: BSK21_15000.
5. Glycerone phosphate <=> D-Glyceraldehyde 3-phosphate. D-Glyceraldehyde 3-phosphate <=> Glycerone phosphate (R01015, EC 5.3.1.1). Catalysed by triosephosphate isomerase (TIM): BSK21_05555.
6. D-Glyceraldehyde 3-phosphate <=> 3-Phospho-D-glyceroyl phosphate. D-Glyceraldehyde 3-phosphate + Orthophosphate + NAD+ <=> 3-Phospho-D-glyceroyl phosphate + NADH + H+ (R01061, EC 1.2.1.12). Catalysed by glyceraldehyde 3-phosphate dehydrogenase (phosphorylating): BSK21_07610, BSK21_07615.
7. 3-Phospho-D-glyceroyl phosphate <=> 3-Phospho-D-glycerate. ATP + 3-Phospho-D-glycerate <=> ADP + 3-Phospho-D-glyceroyl phosphate (R01512, EC 2.7.2.3). Catalysed by phosphoglycerate kinase: BSK21_07630.
8. 3-Phospho-D-glycerate <=> 2-Phospho-D-glycerate. 2-Phospho-D-glycerate <=> 3-Phospho-D-glycerate (R01518, EC 5.4.2.12). Catalysed by 2,3-bisphosphoglycerate-independent phosphoglycerate mutase: BSK21_13055.
9. 2-Phospho-D-glycerate <=> Phosphoenolpyruvate. 2-Phospho-D-glycerate <=> Phosphoenolpyruvate + H2O (R00658, EC 4.2.1.11). Catalysed by enolase 1/2/3: BSK21_06160.
10. Phosphoenolpyruvate => Pyruvate. ATP + Pyruvate <=> ADP + Phosphoenolpyruvate (R00200, EC 2.7.1.40). Catalysed by pyruvate kinase: BSK21_02055.

Gluconeogenesis, oxaloacetate => fructose-6P (module M00003, complete in this genome)
1. Oxaloacetate => Phosphoenolpyruvate. ATP + Oxaloacetate <=> ADP + Phosphoenolpyruvate + CO2 (R00341, EC 4.1.1.49). Catalysed by phosphoenolpyruvate carboxykinase (ATP): BSK21_01030.
2. Phosphoenolpyruvate <=> 2-Phospho-D-glycerate. Reaction R00658 (BSK21_06160), as in step 9 of module M00001.
3. 2-Phospho-D-glycerate <=> 3-Phospho-D-glycerate. Reaction R01518 (BSK21_13055), as in step 8 of module M00001.
4. 3-Phospho-D-glycerate <=> 3-Phospho-D-glyceroyl phosphate. Reaction R01512 (BSK21_07630), as in step 7 of module M00001.
5. 3-Phospho-D-glyceroyl phosphate <=> D-Glyceraldehyde 3-phosphate. Reaction R01061 (BSK21_07610, BSK21_07615), as in step 6 of module M00001.
6. D-Glyceraldehyde 3-phosphate <=> Glycerone phosphate. Reaction R01015 (BSK21_05555), as in step 5 of module M00001.
7. Glycerone phosphate + D-Glyceraldehyde 3-phosphate <=> D-Fructose 1,6-bisphosphate. Reaction R01068 (BSK21_07635, BSK21_15000), as in step 4 of module M00001.
8. D-Fructose 1,6-bisphosphate => D-Fructose 6-phosphate. D-Fructose 1,6-bisphosphate + H2O <=> D-Fructose 6-phosphate + Orthophosphate (R00762, EC 3.1.3.11). Catalysed by fructose-1,6-bisphosphatase I: BSK21_15385; fructose-1,6-bisphosphatase II / sedoheptulose-1,7-bisphosphatase: BSK21_10090.

Pyruvate oxidation, pyruvate => acetyl-CoA (module M00307, complete in this genome)
1. Pyruvate + Thiamin diphosphate => 2-(alpha-Hydroxyethyl)thiamine diphosphate. Pyruvate + Thiamin diphosphate <=> 2-(alpha-Hydroxyethyl)thiamine diphosphate + CO2 (R00014, EC 1.2.4.1). Catalysed by pyruvate dehydrogenase E1 component subunit alpha: BSK21_07645; pyruvate dehydrogenase E1 component subunit beta: BSK21_07650.
2. 2-(alpha-Hydroxyethyl)thiamine diphosphate + Enzyme N6-(lipoyl)lysine <=> [Dihydrolipoyllysine-residue acetyltransferase] S-acetyldihydrolipoyllysine + Thiamin diphosphate (R03270, EC 1.2.4.1). Catalysed by pyruvate dehydrogenase E1 component subunit alpha: BSK21_07645; pyruvate dehydrogenase E1 component subunit beta: BSK21_07650.
3. [Dihydrolipoyllysine-residue acetyltransferase] S-acetyldihydrolipoyllysine <=> Acetyl-CoA + Enzyme N6-(dihydrolipoyl)lysine. Acetyl-CoA + Enzyme N6-(dihydrolipoyl)lysine <=> CoA + [Dihydrolipoyllysine-residue acetyltransferase] S-acetyldihydrolipoyllysine (R02569, EC 2.3.1.12). Catalysed by pyruvate dehydrogenase E2 component (dihydrolipoyllysine-residue acetyltransferase): BSK21_07655.
- Alternative to steps 1-3: Pyruvate => Acetyl-CoA. Pyruvate + CoA + NAD+ <=> Acetyl-CoA + CO2 + NADH + H+ (R00209, EC 1.2.1.104). Catalysed by pyruvate dehydrogenase E1 component subunit alpha: BSK21_07645; pyruvate dehydrogenase E1 component subunit beta: BSK21_07650; dihydrolipoyl dehydrogenase: BSK21_05030, BSK21_11485; pyruvate dehydrogenase E2 component (dihydrolipoyllysine-residue acetyltransferase): BSK21_07655.
4. Enzyme N6-(dihydrolipoyl)lysine <=> Enzyme N6-(lipoyl)lysine. Enzyme N6-(dihydrolipoyl)lysine + NAD+ <=> Enzyme N6-(lipoyl)lysine + NADH + H+ (R07618, EC 1.8.1.4). Catalysed by dihydrolipoyl dehydrogenase: BSK21_05030, BSK21_11485.

Further reactions
- alpha-D-Glucose <=> beta-D-Glucose (R01602, EC 5.1.3.3). Catalysed by aldose 1-epimerase: BSK21_02205.
- beta-D-Glucose => beta-D-Glucose 6-phosphate. ATP + beta-D-Glucose <=> ADP + beta-D-Glucose 6-phosphate (R01600, EC 2.7.1.2). Catalysed by glucokinase: BSK21_06885.
- alpha-D-Glucose 6-phosphate <=> beta-D-Glucose 6-phosphate (R02739, EC 5.1.3.15, 5.3.1.9). Catalysed by glucose-6-phosphate 1-epimerase: BSK21_15495; glucose-6-phosphate isomerase: BSK21_06245.
- alpha-D-Glucose 6-phosphate <=> beta-D-Fructose 6-phosphate (R02740, EC 5.3.1.9). Catalysed by glucose-6-phosphate isomerase: BSK21_06245.
- Pyruvate <=> Phosphoenolpyruvate. ATP + Pyruvate + H2O <=> AMP + Phosphoenolpyruvate + Orthophosphate (R00199, EC 2.7.9.2). Catalysed by pyruvate, water dikinase: BSK21_00680, BSK21_00685.
- Pyruvate <=> Phosphoenolpyruvate. ATP + Pyruvate + Orthophosphate <=> AMP + Phosphoenolpyruvate + Diphosphate (R00206, EC 2.7.9.1). Catalysed by pyruvate, orthophosphate dikinase: BSK21_09805.
- Acetate => Acetyl-CoA. ATP + Acetate + CoA <=> AMP + Diphosphate + Acetyl-CoA (R00235, EC 6.2.1.1). Catalysed by acetyl-CoA synthetase: BSK21_15280.
- Acetaldehyde <=> Acetate. Acetaldehyde + NAD+ + H2O <=> Acetate + NADH + H+ (R00710, EC 1.2.1.3). Catalysed by aldehyde dehydrogenase (NAD+): BSK21_00035, BSK21_11095.
- Acetaldehyde <=> Acetate. Acetaldehyde + NADP+ + H2O <=> Acetate + NADPH + H+ (R00711, EC 1.2.1.-). Catalysed by aldehyde dehydrogenase: BSK21_15295.
- Ethanol <=> Acetaldehyde. Ethanol + NAD+ <=> Acetaldehyde + NADH + H+ (R00754, EC 1.1.1.1). Catalysed by S-(hydroxymethyl)glutathione dehydrogenase / alcohol dehydrogenase: BSK21_13035.
- D-Glucose 1-phosphate <=> alpha-D-Glucose 6-phosphate (R00959, EC 5.4.2.2). Catalysed by phosphoglucomutase: BSK21_03370.
- Ethanol <=> Acetaldehyde. Ethanol + 2 Ferricytochrome c <=> 2 Ferrocytochrome c + Acetaldehyde + 2 H+ (R05198, EC 1.1.2.8). Catalysed by alcohol dehydrogenase (cytochrome c): BSK21_13770.

Modules complete in this genome
- Glycolysis, core module involving three-carbon compounds (M00002)
- Gluconeogenesis, oxaloacetate => fructose-6P (M00003)
- Glycolysis (Embden-Meyerhof pathway), glucose => pyruvate (M00001)
- Pyruvate oxidation, pyruvate => acetyl-CoA (M00307)
